One subsystem of EMBL GEMs Sphingomonas astaxanthinifaciens DSM 22298, a genome-scale metabolic model of Sphingomonas astaxanthinifaciens DSM 22298: 3 reactions and 4 genes.
The model file names no subsystems; reactions are grouped by the subsystem or pathway that their identifiers have in BiGG, VMH, KEGG or MetaCyc, so a group may be only a fragment of its pathway.

- Crotonoyl-CoA + H+ + NADH → Butanoyl-CoA + NAD+ in the cytosol. Acyl-CoA dehydrogenase (butanoyl-CoA) (EC 1.3.99.2), encoded by WP_029940732.1 or WP_029940865.1.
- H+ + Trans-Hex-2-enoyl-CoA + NADH → Hexanoyl-CoA (n-C6:0CoA) + NAD+ in the cytosol. Acyl-CoA dehydrogenase (hexanoyl-CoA) (EC 1.3.1.44), encoded by WP_029940732.1 or WP_029940865.1.
- ATP + CoA + Tetradecanoate (n-C14:0) → AMP + Diphosphate + Tetradecanoyl-CoA (n-C14:0CoA) in the cytosol. Fatty acid  CoA ligase  tetradecanoate, encoded by WP_029940731.1 or WP_029941479.1.

Subsystem: Fatty Acid Degradation